# DDX17
Organism: Homo sapiens
Evidence: text mining, prediction, high-throughput screens or automatic expansion of pathway diagrams; not curated as such by hand
Identifier: Q92841
Protein name: Probable ATP-dependent RNA helicase DDX17

Text-mined or predicted regulation:
- ESR1 (Estrogen receptor) induces transcription of DDX17 [ExTRI; PMID 19718048]
- NFAT5 (Nuclear factor of activated T-cells 5) induces transcription of DDX17 [ExTRI; PMID 22266867]
- TP53 (Cellular tumor antigen p53) induces transcription of DDX17 [ExTRI; PMID 20663877]
- Transcription factors without a cited paper, each regulates transcription of DDX17: ATF2, GLYR1, MYNN, SMAD5, SP4, TEAD2, ZNF197 [ReMap, DoRothEA confidence D]; BATF, BCL11A, EBF1, EGR1, MEF2A, NFKB1, PAX5, POU2F2, RAD21, SP1, SPI1, TBP [ENCODE-distal]; CTCF, ETS1, FOXP1, GATA2 [PAZAR, DoRothEA confidence D]; TFAP2A, YY1 [ENCODE-proximal]; TFAP2C [ENCODE-proximal, HOCOMOCO, PAZAR, DoRothEA confidence C]